A KEGG organism pathway
Organism: Rhizobium oryzihabitans (Prokaryotes > Bacteria > Alphaproteobacteria > Rhizobium)
The steps and any description are KEGG's general ones. This genome's genes are matched to them by orthology.

Reactions:
  L-Selenocysteine => L-Alanine + Hydrogen selenide. L-Selenocysteine + Reduced acceptor <=> Hydrogen selenide + L-Alanine + Acceptor (R03599, EC 4.4.1.16). Catalysed by cysteine desulfurase / selenocysteine lyase: G3A56_00955.
  Selenate => Adenylyl selenate. ATP + Selenate <=> Diphosphate + Adenylyl selenate (R04929, EC 2.7.7.4). Catalysed by sulfate adenylyltransferase subunit 1: cysN (G3A56_06745); sulfate adenylyltransferase subunit 2: cysD (G3A56_06740).
  L-Selenocystathionine => Selenohomocysteine. L-Selenocystathionine + H2O <=> Selenohomocysteine + Ammonia + Pyruvate (R04941, EC 4.4.1.13). Catalysed by cysteine-S-conjugate beta-lyase: G3A56_03230.
  Selenohomocysteine => L-Selenomethionine. Selenohomocysteine + 5-Methyltetrahydropteroyltri-L-glutamate <=> L-Selenomethionine + Tetrahydropteroyltri-L-glutamate (R09365, EC 2.1.1.13, 2.1.1.14). Catalysed by 5-methyltetrahydrofolate--homocysteine methyltransferase: metH (G3A56_15185); 5-methyltetrahydropteroyltriglutamate--homocysteine methyltransferase: metE (G3A56_19655).
  L-Selenomethionine => Methaneselenol. L-Selenomethionine + H2O <=> Methaneselenol + Ammonia + 2-Oxobutanoate (R04770, EC 4.4.1.11). Catalysed by methionine-gamma-lyase: G3A56_16905.
  L-Selenomethionine => Selenomethionyl-tRNA(Met). ATP + L-Selenomethionine + tRNA(Met) <=> AMP + Diphosphate + Selenomethionyl-tRNA(Met) (R04773, EC 6.1.1.10). Catalysed by methionyl-tRNA synthetase: G3A56_03590.
  Selenite => Hydrogen selenide. Hydrogen selenide + 3 NADP+ + 3 H2O <=> Selenite + 3 NADPH + 5 H+ (R03596, EC 1.8.1.9). Catalysed by thioredoxin reductase (NADPH): trxB (G3A56_15020).
  Methylselenic acid => Methaneselenol. 2 NADPH + 2 H+ + Methylselenic acid <=> 2 NADP+ + 2 H2O + Methaneselenol (R09372, EC 1.8.1.9). Catalysed by thioredoxin reductase (NADPH): trxB.

Name of this pathway: Selenocompound metabolism - Rhizobium oryzihabitans
KEGG pathway roy00450
Class: Metabolism > Metabolism of other amino acids
